N-acetylneuraminate degradation in Dokdonia sinensis

Class: Amino-sugar metabolism. Proteins placed by automatic annotation (unreviewed entries).

Sub-pathway: D-fructose 6-phosphate from N-acetylneuraminate
Step 5 of 5: glucosamine-6-phosphate deaminase (EC 3.5.99.6). Genes: nagB (EAX61_14290, A0A3M0FUN5)
  alpha-D-glucosamine 6-phosphate + H2O = beta-D-fructose 6-phosphate + NH4(+) [RHEA:12172]
